Menaquinone biosynthesis in Pectinatus brassicae

Class: Quinol/quinone metabolism. Proteins placed by automatic annotation (unreviewed entries).

Member: aminodeoxyfutalosine synthase (EC 2.5.1.120). Genes: mqnE (HNR32_000383, A0A840UQI4)
  3-[(1-carboxyvinyl)-oxy]benzoate + S-adenosyl-L-methionine + H2O = 6-amino-6-deoxyfutalosine + hydrogencarbonate + L-methionine + H(+) [RHEA:33075]
Member: cyclic dehypoxanthinyl futalosine synthase (EC 1.21.98.1). Genes: mqnC (HNR32_000381, A0A840UC03)
  dehypoxanthine futalosine + S-adenosyl-L-methionine = cyclic dehypoxanthinylfutalosinate + 5'-deoxyadenosine + L-methionine + H(+) [RHEA:33083]
Member: chorismate dehydratase (EC 4.2.1.151). Genes: mqnA (HNR32_000403, A0A840UQK4)
  chorismate = 3-[(1-carboxyvinyl)-oxy]benzoate + H2O [RHEA:40051]
